Reactions with no subsystem in Candidatus Filomicrobium marinum (part 1 of 2)
Subsystem of KBase model GCF_000981545.1, a genome-scale metabolic model of Candidatus Filomicrobium marinum. It holds 202 reactions and 193 genes.

1. FACOAL160(ISO), EC 6.2.1.3
   ATP + CoA + fa6 -> PPi + AMP + fa6coa  (cytosol)
   Genes: YBN1229_RS12995 and YBN1229_RS10470 and YBN1229_RS13900

2. isohexadecanoyl-1-acylglycerol-3-phosphate O-acyltransferase, EC 2.3.1.51
   fa6coa + 1-isohexadecanoyl-sn-glycerol 3-phosphate -> CoA + H+ + 1,2-diisohexadecanoyl-sn-glycerol 3-phosphate  (cytosol)
   Genes: YBN1229_RS07295 and YBN1229_RS10115

3. isohexadecanoyl-phosphatidate cytidylyltransferase, EC 2.7.7.41
   CTP + 1,2-diisohexadecanoyl-sn-glycerol 3-phosphate <-> PPi + H+ + CDP-1,2-diisohexadecanoylglycerol  (cytosol)
   Genes: YBN1229_RS13460

4. isohexadecanoyl-CDPdiacylglycerol:sn-glycerol-3-phosphate 3-phosphatidyltransferase, EC 2.7.8.5
   Glycerol-3-phosphate + CDP-1,2-diisohexadecanoylglycerol <-> CMP + Diisohexadecanoylphosphatidylglycerophosphate  (cytosol)
   Genes: YBN1229_RS00365 and YBN1229_RS17875

5. isohexadecanoyl-glycerol-3-phosphate O-acyltransferase, EC 2.3.1.15
   Glycerol-3-phosphate + fa6coa -> CoA + 1-isohexadecanoyl-sn-glycerol 3-phosphate  (cytosol)
   Genes: YBN1229_RS12030 and YBN1229_RS01615

6. 14-methyl-pentadecanoyl-ACP:[acyl-carrier-protein] transferase, EC 2.3.1.0
   CoA + 2 H+ + 14-methyl-pentadecanoyl-ACP <-> fa6coa + ACP  (cytosol)
   Genes: YBN1229_RS14405

7. [Acyl-carrier-protein] acetyltransferase
   CoA + Myristoyl-ACP <-> Myristoyl-CoA + ACP  (cytosol)
   Genes: YBN1229_RS14405

8. myristoyl-glycerol-3-phosphate O-acyltransferase, EC 2.3.1.15
   Glycerol-3-phosphate + Myristoyl-CoA -> CoA + 1-tetradecanoyl-sn-glycerol 3-phosphate  (cytosol)
   Genes: YBN1229_RS12030 and YBN1229_RS01615

9. myristoyl-1-acylglycerol-3-phosphate O-acyltransferase, EC 2.3.1.51
   H+ + Myristoyl-CoA + 1-tetradecanoyl-sn-glycerol 3-phosphate -> CoA + 1,2-ditetradecanoyl-sn-glycerol 3-phosphate  (cytosol)
   Genes: YBN1229_RS07295 and YBN1229_RS10115

10. stearyl-ACP:[acyl-carrier-protein] transferase, EC 2.3.1.3
   CoA + H+ + Octodecanoyl-ACP <-> strcoa + ACP  (cytosol)
   Genes: YBN1229_RS14405

11. stearoyl-1-acylglycerol-3-phosphate O-acyltransferase, EC 2.3.1.51
   H+ + strcoa + 1-octadecanoyl-sn-glycerol 3-phosphate -> CoA + 1,2-dioctadecanoyl-sn-glycerol 3-phosphate  (cytosol)
   Genes: YBN1229_RS07295 and YBN1229_RS10115

12. 13-methyl-tetra-decanoyl-ACP:[acyl-carrier-protein] transferase, EC 2.3.1.0
   CoA + 2 H+ + 13-methyl-tetra-decanoyl-ACP <-> fa3coa + ACP  (cytosol)
   Genes: YBN1229_RS14405

13. isopentadecanoyl-glycerol-3-phosphate O-acyltransferase, EC 2.3.1.15
   Glycerol-3-phosphate + fa3coa -> CoA + 1-isopentadecanoyl-sn-glycerol 3-phosphate  (cytosol)
   Genes: YBN1229_RS12030 and YBN1229_RS01615

14. isopentadecanoyl-1-acylglycerol-3-phosphate O-acyltransferase, EC 2.3.1.51
   fa3coa + 1-isopentadecanoyl-sn-glycerol 3-phosphate -> CoA + H+ + 1,2-diisopentadecanoyl-sn-glycerol 3-phosphate  (cytosol)
   Genes: YBN1229_RS07295 and YBN1229_RS10115

15. isopentadecanoyl-phosphatidate cytidylyltransferase, EC 2.7.7.41
   CTP + 1,2-diisopentadecanoyl-sn-glycerol 3-phosphate <-> PPi + H+ + CDP-1,2-diisopentadecanoylglycerol  (cytosol)
   Genes: YBN1229_RS13460

16. isopentadecanoyl-CDPdiacylglycerol:sn-glycerol-3-phosphate 3-phosphatidyltransferase, EC 2.7.8.5
   Glycerol-3-phosphate + CDP-1,2-diisopentadecanoylglycerol <-> CMP + Diisopentadecanoylphosphatidylglycerophosphate  (cytosol)
   Genes: YBN1229_RS00365 and YBN1229_RS17875

17. 2-methylbutanoyl-CoA:[acyl-carrier-protein] transferase, EC 2.3.1.0
   2-Methylbutyryl-CoA + ACP <-> CoA + H+ + 2-methylbutyryl-ACP  (cytosol)
   Genes: YBN1229_RS14405

18. 4-methyl-3-oxo-hexanoyl-ACP:malonyl-[acyl-carrier-protein] C-acyltransferase (decarboxylating), EC 2.3.1.0
   Malonyl-acyl-carrierprotein- + 2-methylbutyryl-ACP -> CO2 + ACP + 4-methyl-3-oxo-hexanoyl-ACP  (cytosol)
   Genes: YBN1229_RS13910 and YBN1229_RS12035 and YBN1229_RS14390

19. 2-methylpropionyl-CoA:[acyl-carrier-protein] transferase, EC 2.3.1.0
   Isobutyryl-CoA + ACP <-> CoA + H+ + isobutyryl-ACP  (cytosol)
   Genes: YBN1229_RS14405

20. 2-methylpropionyl-ACP:malonyl-[acyl-carrier-protein] C-acyltransferase (decarboxylating), EC 2.3.1.0
   Malonyl-acyl-carrierprotein- + isobutyryl-ACP -> CO2 + ACP + 4-methyl-3-oxo-pentanoyl-ACP  (cytosol)
   Genes: YBN1229_RS13910 and YBN1229_RS12035 and YBN1229_RS14390

21. 14-methyl-hexa-decanoyl-ACP:[acyl-carrier-protein] transferase, EC 2.3.1.0
   CoA + 2 H+ + 14-methyl-hexa-decanoyl-ACP <-> fa12coa + ACP  (cytosol)
   Genes: YBN1229_RS14405

22. anteisoheptadecanoyl-1-acylglycerol-3-phosphate O-acyltransferase, EC 2.3.1.51
   fa12coa + 1-anteisoheptadecanoyl-sn-glycerol 3-phosphate -> CoA + H+ + 1,2-dianteisoheptadecanoyl-sn-glycerol 3-phosphate  (cytosol)
   Genes: YBN1229_RS07295 and YBN1229_RS10115

23. anteisoheptadecanoyl-phosphatidate cytidylyltransferase, EC 2.7.7.41
   CTP + 1,2-dianteisoheptadecanoyl-sn-glycerol 3-phosphate <-> PPi + H+ + CDP-1,2-dianteisoheptadecanoylglycerol  (cytosol)
   Genes: YBN1229_RS13460

24. anteisoheptadecanoyl-CDPdiacylglycerol:sn-glycerol-3-phosphate 3-phosphatidyltransferase, EC 2.7.8.5
   Glycerol-3-phosphate + CDP-1,2-dianteisoheptadecanoylglycerol <-> CMP + Dianteisoheptadecanoylphosphatidylglycerophosphate  (cytosol)
   Genes: YBN1229_RS00365 and YBN1229_RS17875

25. anteisoheptadecanoyl-Phosphatidylglycerophosphate phosphohydrolase, EC 3.1.3.27
   H2O + Dianteisoheptadecanoylphosphatidylglycerophosphate -> Phosphate + H+ + Dianteisoheptadecanoylphosphatidylglycerol  (cytosol)

26. anteisoheptadecanoyl-cardiolipin synthase
   2 Dianteisoheptadecanoylphosphatidylglycerol -> Glycerol + Anteisoheptadecanoylcardiolipin (B. subtilis)  (cytosol)

27. GramNegativeBiomass auto biomass
   35.5403 H2O + 40.1102 ATP + 0.00309647 NAD + 0.00309647 NADP + 0.00309647 CoA + 0.00309647 FAD + 0.00309647 Pyridoxal phosphate + 0.00309647 S-Adenosyl-L-methionine + 0.219088 L-Glutamate + 0.00309647 Heme + 0.00309647 Mn2+ + 0.50987 Glycine + 0.00309647 Zn2+ + 0.427934 L-Alanine + 0.135407 GTP + 0.285438 L-Lysine + 0.200831 L-Aspartate + 0.00309647 GSH + 0.00309647 Sulfate + 0.246697 L-Arginine + 0.0841036 CTP + 0.219088 L-Glutamine + 0.179456 L-Serine + 0.00309647 TPP + 0.00309647 Cu2+ + 0.127801 L-Methionine + 0.0908319 UTP + 0.00309647 Ca2+ + 0.0472019 L-Tryptophan + 0.154519 L-Phenylalanine + 0.120677 L-Tyrosine + 0.0761465 L-Cysteine + 0.00309647 Tetrahydrofolate + 0.00309647 Cl- + 0.375389 L-Leucine + 0.0136806 dATP + 0.00309647 Putrescine + 0.0792636 L-Histidine + 0.184355 L-Proline + 0.200831 L-Asparagine + 0.00309647 Co2+ + 0.352233 L-Valine + 0.211073 L-Threonine + 0.00309647 Calomide + 0.00309647 10-Formyltetrahydrofolate + 0.00309647 K+ + 0.00309647 Riboflavin + 0.0183583 dGTP + 0.00309647 Mg + 0.00309647 Spermidine + 0.241799 L-Isoleucine + 0.00309647 5-Methyltetrahydrofolate + 0.0183583 dCTP + 0.0136806 TTP + 0.00309647 Siroheme + 0.0250106 Bactoprenyl diphosphate + 0.00309647 Fe2+ + 0.00309647 fe3 + 0.00309647 ACP + 0.00309647 2-Demethylmenaquinone 8 + 0.0250106 core oligosaccharide lipid A + 0.00309647 Menaquinone 8 + 0.010648 phosphatidylethanolamine dioctadecanoyl + 0.010648 Phosphatidylglycerol dioctadecanoyl + 0.00309647 Ubiquinone-8 + 0.0250106 Peptidoglycan polymer (n subunits) + 0.010648 Diisoheptadecanoylphosphatidylethanolamine + 0.010648 Dianteisoheptadecanoylphosphatidylethanolamine + 0.010648 Diisoheptadecanoylphosphatidylglycerol + 0.010648 Dianteisoheptadecanoylphosphatidylglycerol + 0.010648 Stearoylcardiolipin (B. subtilis) + 0.010648 Isoheptadecanoylcardiolipin (B. subtilis) + 0.010648 Anteisoheptadecanoylcardiolipin (B. subtilis) + Protein biosynthesis + DNA replication + RNA transcription -> 40 ADP + 39.9969 Phosphate + 0.484596 PPi + 40 H+ + 0.00309647 Dimethylbenzimidazole + 0.00309647 Cobinamide + Biomass + 0.00309647 apo-ACP + 0.0250106 Peptidoglycan polymer (n-1 subunits)  (cytosol)

28. Teichoic acid (glucose substituted) export, EC 3.6.3.40
   Prenol-45n teichoic acid-glucose substituted + Peptidoglycan polymer (n-1 subunits) <-> H+ + Undecaprenylphosphate + glycerol teichoic acid (n=45), linked, glucose substituted  (cytosol)
   Genes: YBN1229_RS09950

29. Teichoic acid (unsubstituted) export, EC 3.6.3.40
   Prenol-45n teichoic acid + Peptidoglycan polymer (n-1 subunits) <-> H+ + Undecaprenylphosphate + glycerol teichoic acid (n=45), linked, unsubstituted  (cytosol)
   Genes: YBN1229_RS09950

30. Teichoic acid (D-alanine substituted) export, EC 3.6.3.40
   Prenol-45n teichoic acid-alanine substituted + Peptidoglycan polymer (n-1 subunits) <-> H+ + Undecaprenylphosphate + glycerol teichoic acid (n=45), linked, D-ala substituted  (cytosol)
   Genes: YBN1229_RS09950

31. Peptidoglycan subunit synthesis
   Undecaprenyl-diphospho-N-acetylmuramoyl--N-acetylglucosamine-L-ala-D-glu-meso-2-6-diaminopimeloyl-D-ala-D-ala + Peptidoglycan polymer (n-1 subunits) <-> Bactoprenyl diphosphate + Peptidoglycan polymer (n subunits)  (cytosol)
   Genes: YBN1229_RS00135 and YBN1229_RS06165 and YBN1229_RS15885 and YBN1229_RS06570

32. anteisoheptadecanoyl-CDPdiacylglycerol-serine O-phosphatidyltransferase, EC 2.7.8.8
   L-Serine + CDP-1,2-dianteisoheptadecanoylglycerol -> CMP + 2 H+ + Dianteisoheptadecanoylphosphatidylserine  (cytosol)

33. anteisoheptadecanoyl-phosphatidylserine decarboxylase, EC 4.1.1.65
   2 H+ + Dianteisoheptadecanoylphosphatidylserine <-> CO2 + Dianteisoheptadecanoylphosphatidylethanolamine  (cytosol)
   Genes: YBN1229_RS18285

34. anteisoheptadecanoyl-glycerol-3-phosphate O-acyltransferase, EC 2.3.1.15
   Glycerol-3-phosphate + fa12coa -> CoA + 1-anteisoheptadecanoyl-sn-glycerol 3-phosphate  (cytosol)
   Genes: YBN1229_RS12030 and YBN1229_RS01615

35. 12-methyl-tetra-decanoyl-ACP:[acyl-carrier-protein] transferase, EC 2.3.1.0
   CoA + 2 H+ + 12-methyl-tetra-decanoyl-ACP <-> fa4coa + ACP  (cytosol)
   Genes: YBN1229_RS14405

36. anteisopentadecanoyl-glycerol-3-phosphate O-acyltransferase, EC 2.3.1.15
   Glycerol-3-phosphate + fa4coa -> CoA + 1-anteisopentadecanoyl-sn-glycerol 3-phosphate  (cytosol)
   Genes: YBN1229_RS12030 and YBN1229_RS01615

37. anteisopentadecanoyl-1-acylglycerol-3-phosphate O-acyltransferase, EC 2.3.1.51
   fa4coa + 1-anteisopentadecanoyl-sn-glycerol 3-phosphate -> CoA + H+ + 1,2-dianteisopentadecanoyl-sn-glycerol 3-phosphate  (cytosol)
   Genes: YBN1229_RS07295 and YBN1229_RS10115

38. anteisopentadecanoyl-phosphatidate cytidylyltransferase, EC 2.7.7.41
   CTP + 1,2-dianteisopentadecanoyl-sn-glycerol 3-phosphate <-> PPi + H+ + CDP-1,2-dianteisopentadecanoylglycerol  (cytosol)
   Genes: YBN1229_RS13460

39. anteisopentadecanoyl-CDPdiacylglycerol:sn-glycerol-3-phosphate 3-phosphatidyltransferase, EC 2.7.8.5
   Glycerol-3-phosphate + CDP-1,2-dianteisopentadecanoylglycerol <-> CMP + Dianteisopentadecanoylphosphatidylglycerophosphate  (cytosol)
   Genes: YBN1229_RS00365 and YBN1229_RS17875

40. 12-methyl-tridecanoyl-ACP:[acyl-carrier-protein] transferase, EC 2.3.1.0
   CoA + 2 H+ + 12-methyl-tridecanoyl-ACP <-> fa1coa + ACP  (cytosol)
   Genes: YBN1229_RS14405

41. isotetradecanoyl-1-acylglycerol-3-phosphate O-acyltransferase, EC 2.3.1.51
   fa1coa + 1-isotetradecanoyl-sn-glycerol 3-phosphate -> CoA + H+ + 1,2-diisotetradecanoyl-sn-glycerol 3-phosphate  (cytosol)
   Genes: YBN1229_RS07295 and YBN1229_RS10115

42. isotetradecanoyl-phosphatidate cytidylyltransferase, EC 2.7.7.41
   CTP + 1,2-diisotetradecanoyl-sn-glycerol 3-phosphate <-> PPi + H+ + CDP-1,2-diisotetradecanoylglycerol  (cytosol)
   Genes: YBN1229_RS13460

43. isotetradecanoyl-CDPdiacylglycerol:sn-glycerol-3-phosphate 3-phosphatidyltransferase, EC 2.7.8.5
   Glycerol-3-phosphate + CDP-1,2-diisotetradecanoylglycerol <-> CMP + Diisotetradecanoylphosphatidylglycerophosphate  (cytosol)
   Genes: YBN1229_RS00365 and YBN1229_RS17875

44. isotetradecanoyl-glycerol-3-phosphate O-acyltransferase, EC 2.3.1.15
   Glycerol-3-phosphate + fa1coa -> CoA + 1-isotetradecanoyl-sn-glycerol 3-phosphate  (cytosol)
   Genes: YBN1229_RS12030 and YBN1229_RS01615

45. 15-methyl-hexa-decanoyl-ACP:[acyl-carrier-protein] transferase, EC 2.3.1.0
   CoA + 2 H+ + 15-methyl-hexa-decanoyl-ACP <-> fa11coa + ACP  (cytosol)
   Genes: YBN1229_RS14405

46. isoheptadecanoyl-glycerol-3-phosphate O-acyltransferase, EC 2.3.1.15
   Glycerol-3-phosphate + fa11coa -> CoA + 1-isoheptadecanoyl-sn-glycerol 3-phosphate  (cytosol)
   Genes: YBN1229_RS12030 and YBN1229_RS01615

47. isoheptadecanoyl-1-acylglycerol-3-phosphate O-acyltransferase, EC 2.3.1.51
   fa11coa + 1-isoheptadecanoyl-sn-glycerol 3-phosphate -> CoA + H+ + 1,2-diisoheptadecanoyl-sn-glycerol 3-phosphate  (cytosol)
   Genes: YBN1229_RS07295 and YBN1229_RS10115

48. isoheptadecanoyl-phosphatidate cytidylyltransferase, EC 2.7.7.41
   CTP + 1,2-diisoheptadecanoyl-sn-glycerol 3-phosphate <-> PPi + H+ + CDP-1,2-diisoheptadecanoylglycerol  (cytosol)
   Genes: YBN1229_RS13460

49. isoheptadecanoyl-CDPdiacylglycerol:sn-glycerol-3-phosphate 3-phosphatidyltransferase, EC 2.7.8.5
   Glycerol-3-phosphate + CDP-1,2-diisoheptadecanoylglycerol <-> CMP + Diisoheptadecanoylphosphatidylglycerophosphate  (cytosol)
   Genes: YBN1229_RS00365 and YBN1229_RS17875

50. isoheptadecanoyl-Phosphatidylglycerophosphate phosphohydrolase, EC 3.1.3.27
   H2O + Diisoheptadecanoylphosphatidylglycerophosphate -> Phosphate + H+ + Diisoheptadecanoylphosphatidylglycerol  (cytosol)

51. isoheptadecanoyl-cardiolipin synthase
   2 Diisoheptadecanoylphosphatidylglycerol -> Glycerol + Isoheptadecanoylcardiolipin (B. subtilis)  (cytosol)

52. isoheptadecanoyl-CDPdiacylglycerol-serine O-phosphatidyltransferase, EC 2.7.8.8
   L-Serine + CDP-1,2-diisoheptadecanoylglycerol -> CMP + 2 H+ + Diisoheptadecanoylphosphatidylserine  (cytosol)

53. isoheptadecanoyl-phosphatidylserine decarboxylase, EC 4.1.1.65
   2 H+ + Diisoheptadecanoylphosphatidylserine <-> CO2 + Diisoheptadecanoylphosphatidylethanolamine  (cytosol)
   Genes: YBN1229_RS18285

54. 3-methylbutanoyl-CoA:[acyl-carrier-protein] transferase, EC 2.3.1.0
   Isovaleryl-CoA + ACP <-> CoA + H+ + isovaleryl-ACP  (cytosol)
   Genes: YBN1229_RS14405

55. 3-methylbutanoyl-ACP:malonyl-[acyl-carrier-protein] C-acyltransferase (decarboxylating), EC 2.3.1.0
   Malonyl-acyl-carrierprotein- + isovaleryl-ACP -> CO2 + ACP + 5-methyl-3-oxo-hexanoyl-ACP  (cytosol)
   Genes: YBN1229_RS13910 and YBN1229_RS12035 and YBN1229_RS14390

56. 5-methyl-3-oxo-hexanoyl-ACP:NADP+ oxidoreductase, EC 1.1.1.0
   NADPH + H+ + 5-methyl-3-oxo-hexanoyl-ACP <-> NADP + 5-methyl-3-hydroxy-hexanoyl-ACP  (cytosol)
   Genes: YBN1229_RS05265 and YBN1229_RS14400 and YBN1229_RS03000 and YBN1229_RS08880 and YBN1229_RS12125 and YBN1229_RS05230 and YBN1229_RS15340 and YBN1229_RS17235 and YBN1229_RS11630 and YBN1229_RS15120

57. 5-methyl-3-hydroxy-hexanoyl-ACP hydro-lyase, EC 4.2.1.0
   5-methyl-3-hydroxy-hexanoyl-ACP -> H2O + 5-methyl-trans-hex-2-enoyl-ACP  (cytosol)

58. 5-methyl-trans-hex-2-enoyl-ACP:NAD+ oxidoreductase (A-specific), EC 1.3.1.0
   NADH + H+ + 5-methyl-trans-hex-2-enoyl-ACP -> NAD + 5-methyl-hexanoyl-ACP  (cytosol)
   Genes: YBN1229_RS10215 and YBN1229_RS17385 and YBN1229_RS10685

59. 5-methyl-hexanoyl-ACP:malonyl-[acyl-carrier-protein] C-acyltransferase (decarboxylating), EC 2.3.1.0
   Malonyl-acyl-carrierprotein- + 5-methyl-hexanoyl-ACP -> CO2 + ACP + 7-methyl-3-oxo-octanoyl-ACP  (cytosol)
   Genes: YBN1229_RS13910 and YBN1229_RS12035 and YBN1229_RS14390

60. 7-methyl-3-oxo-octanoyl-ACP:NADP+ oxidoreductase, EC 1.1.1.0
   NADPH + H+ + 7-methyl-3-oxo-octanoyl-ACP <-> NADP + 7-methyl-3-hydroxy-octanoyl-ACP  (cytosol)
   Genes: YBN1229_RS05265 and YBN1229_RS14400 and YBN1229_RS03000 and YBN1229_RS08880 and YBN1229_RS12125 and YBN1229_RS05230 and YBN1229_RS15340 and YBN1229_RS17235 and YBN1229_RS11630 and YBN1229_RS15120

61. 7-methyl-3-hydroxy-octanoyl-ACP hydro-lyase, EC 4.2.1.0
   7-methyl-3-hydroxy-octanoyl-ACP -> H2O + 7-methyl-trans-oct-2-enoyl-ACP  (cytosol)

62. 7-methyl-trans-oct-2-enoyl-ACP:NAD+ oxidoreductase (A-specific), EC 1.3.1.0
   NADH + H+ + 7-methyl-trans-oct-2-enoyl-ACP -> NAD + 7-methyl-octanoyl-ACP  (cytosol)
   Genes: YBN1229_RS10215 and YBN1229_RS17385 and YBN1229_RS10685

63. 7-methyl-octanoyl-ACP:malonyl-[acyl-carrier-protein] C-acyltransferase (decarboxylating), EC 2.3.1.0
   Malonyl-acyl-carrierprotein- + 7-methyl-octanoyl-ACP -> CO2 + ACP + 9-methyl-3-oxo-decanoyl-ACP  (cytosol)
   Genes: YBN1229_RS13910 and YBN1229_RS12035 and YBN1229_RS14390

64. 9-methyl-3-oxo-decanoyl-ACP:NADP+ oxidoreductase, EC 1.1.1.0
   NADPH + H+ + 9-methyl-3-oxo-decanoyl-ACP <-> NADP + 9-methyl-3-hydroxy-decanoyl-ACP  (cytosol)
   Genes: YBN1229_RS05265 and YBN1229_RS14400 and YBN1229_RS03000 and YBN1229_RS12125 and YBN1229_RS08880 and YBN1229_RS05230 and YBN1229_RS15340 and YBN1229_RS17235 and YBN1229_RS11630 and YBN1229_RS15120

65. 9-methyl-3-hydroxy-decanoyl-ACP hydro-lyase, EC 4.2.1.0
   9-methyl-3-hydroxy-decanoyl-ACP -> H2O + 9-methyl-trans-dec-2-enoyl-ACP  (cytosol)

66. 9-methyl-trans-dec-2-enoyl-ACP:NAD+ oxidoreductase (A-specific), EC 1.3.1.0
   NADH + H+ + 9-methyl-trans-dec-2-enoyl-ACP -> NAD + 9-methyl-decanoyl-ACP  (cytosol)
   Genes: YBN1229_RS10215 and YBN1229_RS17385 and YBN1229_RS10685

67. 9-methyl-decanoyl-ACP:malonyl-[acyl-carrier-protein] C-acyltransferase (decarboxylating), EC 2.3.1.0
   Malonyl-acyl-carrierprotein- + 9-methyl-decanoyl-ACP -> CO2 + ACP + 11-methyl-3-oxo-dodecanoyl-ACP  (cytosol)
   Genes: YBN1229_RS13910 and YBN1229_RS12035 and YBN1229_RS14390

68. 11-methyl-3-oxo-dodecanoyl-ACP:NADP+ oxidoreductase, EC 1.1.1.0
   NADPH + H+ + 11-methyl-3-oxo-dodecanoyl-ACP <-> NADP + 11-methyl-3-hydroxy-dodecanoyl-ACP  (cytosol)
   Genes: YBN1229_RS05265 and YBN1229_RS14400 and YBN1229_RS03000 and YBN1229_RS08880 and YBN1229_RS12125 and YBN1229_RS05230 and YBN1229_RS15340 and YBN1229_RS17235 and YBN1229_RS11630 and YBN1229_RS15120

69. 11-methyl-3-hydroxy-dodecanoyl-ACP hydro-lyase, EC 4.2.1.0
   11-methyl-3-hydroxy-dodecanoyl-ACP -> H2O + 11-methyl-trans-dodec-2-enoyl-ACP  (cytosol)

70. 11-methyl-trans-dodec-2-enoyl-ACP:NAD+ oxidoreductase (A-specific), EC 1.3.1.0
   NADH + H+ + 11-methyl-trans-dodec-2-enoyl-ACP -> NAD + 11-methyl-dodecanoyl-ACP  (cytosol)
   Genes: YBN1229_RS10215 and YBN1229_RS17385 and YBN1229_RS10685

71. 11-methyl-dodecanoyl-ACP:malonyl-[acyl-carrier-protein] C-acyltransferase (decarboxylating), EC 2.3.1.0
   Malonyl-acyl-carrierprotein- + 11-methyl-dodecanoyl-ACP -> CO2 + ACP + 13-methyl-3-oxo-tetra-decanoyl-ACP  (cytosol)
   Genes: YBN1229_RS13910 and YBN1229_RS12035 and YBN1229_RS14390

72. 13-methyl-3-oxo-tetra-decanoyl-ACP:NADP+ oxidoreductase, EC 1.1.1.0
   NADPH + H+ + 13-methyl-3-oxo-tetra-decanoyl-ACP <-> NADP + 13-methyl-3-hydroxy-tetra-decanoyl-ACP  (cytosol)
   Genes: YBN1229_RS05265 and YBN1229_RS14400 and YBN1229_RS03000 and YBN1229_RS12125 and YBN1229_RS08880 and YBN1229_RS05230 and YBN1229_RS15340 and YBN1229_RS17235 and YBN1229_RS11630 and YBN1229_RS15120

73. 13-methyl-3-hydroxy-tetra-decanoyl-ACP hydro-lyase, EC 4.2.1.0
   13-methyl-3-hydroxy-tetra-decanoyl-ACP -> H2O + 13-methyl-trans-tetra-dec-2-enoyl-ACP  (cytosol)

74. 13-methyl-trans-tetra-dec-2-enoyl-ACP:NAD+ oxidoreductase (A-specific), EC 1.3.1.0
   NADH + H+ + 13-methyl-trans-tetra-dec-2-enoyl-ACP -> NAD + 13-methyl-tetra-decanoyl-ACP  (cytosol)
   Genes: YBN1229_RS10215 and YBN1229_RS17385 and YBN1229_RS10685

75. 13-methyl-tetra-decanoyl-ACP:malonyl-[acyl-carrier-protein] C-acyltransferase (decarboxylating), EC 2.3.1.0
   Malonyl-acyl-carrierprotein- + 13-methyl-tetra-decanoyl-ACP -> CO2 + ACP + 15-methyl-3-oxo-hexa-decanoyl-ACP  (cytosol)
   Genes: YBN1229_RS13910 and YBN1229_RS12035 and YBN1229_RS14390

76. 15-methyl-3-oxo-hexa-decanoyl-ACP:NADP+ oxidoreductase, EC 1.1.1.0
   NADPH + H+ + 15-methyl-3-oxo-hexa-decanoyl-ACP <-> NADP + 15-methyl-3-hydroxy-hexa-decanoyl-ACP  (cytosol)
   Genes: YBN1229_RS05265 and YBN1229_RS14400 and YBN1229_RS03000 and YBN1229_RS08880 and YBN1229_RS12125 and YBN1229_RS05230 and YBN1229_RS15340 and YBN1229_RS17235 and YBN1229_RS11630 and YBN1229_RS15120

77. 15-methyl-3-hydroxy-hexa-decanoyl-ACP hydro-lyase, EC 4.2.1.0
   15-methyl-3-hydroxy-hexa-decanoyl-ACP -> H2O + 15-methyl-trans-hexa-dec-2-enoyl-ACP  (cytosol)

78. 15-methyl-trans-hexa-dec-2-enoyl-ACP:NAD+ oxidoreductase (A-specific), EC 1.3.1.0
   NADH + H+ + 15-methyl-trans-hexa-dec-2-enoyl-ACP -> NAD + 15-methyl-hexa-decanoyl-ACP  (cytosol)
   Genes: YBN1229_RS10215 and YBN1229_RS17385 and YBN1229_RS10685

79. 4-methyl-3-oxo-pentanoyl-ACP:NADP+ oxidoreductase, EC 1.1.1.0
   NADPH + H+ + 4-methyl-3-oxo-pentanoyl-ACP <-> NADP + 4-methyl-3-hydroxy-pentanoyl-ACP  (cytosol)
   Genes: YBN1229_RS05265 and YBN1229_RS14400 and YBN1229_RS03000 and YBN1229_RS08880 and YBN1229_RS12125 and YBN1229_RS05230 and YBN1229_RS15340 and YBN1229_RS17235 and YBN1229_RS11630 and YBN1229_RS15120

80. 4-methyl-3-oxo-hexanoyl-ACP:NADP+ oxidoreductase, EC 1.1.1.0
   NADPH + H+ + 4-methyl-3-oxo-hexanoyl-ACP <-> NADP + 4-methyl-3-hydroxy-hexanoyl-ACP  (cytosol)
   Genes: YBN1229_RS05265 and YBN1229_RS14400 and YBN1229_RS03000 and YBN1229_RS08880 and YBN1229_RS12125 and YBN1229_RS05230 and YBN1229_RS15340 and YBN1229_RS17235 and YBN1229_RS11630 and YBN1229_RS15120

81. 4-methyl-3-hydroxy-hexanoyl-ACP hydro-lyase, EC 4.2.1.0
   4-methyl-3-hydroxy-hexanoyl-ACP -> H2O + 4-methyl-trans-hex-2-enoyl-ACP  (cytosol)

82. 4-methyl-trans-hex-2-enoyl-ACP:NAD+ oxidoreductase (A-specific), EC 1.3.1.0
   NADH + H+ + 4-methyl-trans-hex-2-enoyl-ACP -> NAD + 4-methyl-hexanoyl-ACP  (cytosol)
   Genes: YBN1229_RS10215 and YBN1229_RS17385 and YBN1229_RS10685

83. 4-methyl-hexanoyl-ACP:malonyl-[acyl-carrier-protein] C-acyltransferase (decarboxylating), EC 2.3.1.0
   Malonyl-acyl-carrierprotein- + 4-methyl-hexanoyl-ACP -> CO2 + ACP + 6-methyl-3-oxo-octanoyl-ACP  (cytosol)
   Genes: YBN1229_RS13910 and YBN1229_RS12035 and YBN1229_RS14390

84. 6-methyl-3-oxo-octanoyl-ACP:NADP+ oxidoreductase, EC 1.1.1.0
   NADPH + H+ + 6-methyl-3-oxo-octanoyl-ACP <-> NADP + 6-methyl-3-hydroxy-octanoyl-ACP  (cytosol)
   Genes: YBN1229_RS05265 and YBN1229_RS14400 and YBN1229_RS03000 and YBN1229_RS08880 and YBN1229_RS12125 and YBN1229_RS05230 and YBN1229_RS15340 and YBN1229_RS17235 and YBN1229_RS11630 and YBN1229_RS15120

85. 6-methyl-3-hydroxy-octanoyl-ACP hydro-lyase, EC 4.2.1.0
   6-methyl-3-hydroxy-octanoyl-ACP -> H2O + 6-methyl-trans-oct-2-enoyl-ACP  (cytosol)

86. 6-methyl-trans-oct-2-enoyl-ACP:NAD+ oxidoreductase (A-specific), EC 1.3.1.0
   NADH + H+ + 6-methyl-trans-oct-2-enoyl-ACP -> NAD + 6-methyl-octanoyl-ACP  (cytosol)
   Genes: YBN1229_RS10215 and YBN1229_RS17385 and YBN1229_RS10685

87. 6-methyl-octanoyl-ACP:malonyl-[acyl-carrier-protein] C-acyltransferase (decarboxylating), EC 2.3.1.0
   Malonyl-acyl-carrierprotein- + 6-methyl-octanoyl-ACP -> CO2 + ACP + 8-methyl-3-oxo-decanoyl-ACP  (cytosol)
   Genes: YBN1229_RS13910 and YBN1229_RS12035 and YBN1229_RS14390

88. 8-methyl-3-oxo-decanoyl-ACP:NADP+ oxidoreductase, EC 1.1.1.0
   NADPH + H+ + 8-methyl-3-oxo-decanoyl-ACP <-> NADP + 8-methyl-3-hydroxy-decanoyl-ACP  (cytosol)
   Genes: YBN1229_RS05265 and YBN1229_RS14400 and YBN1229_RS03000 and YBN1229_RS08880 and YBN1229_RS12125 and YBN1229_RS05230 and YBN1229_RS15340 and YBN1229_RS17235 and YBN1229_RS11630 and YBN1229_RS15120

89. 8-methyl-3-hydroxy-decanoyl-ACP hydro-lyase, EC 4.2.1.0
   8-methyl-3-hydroxy-decanoyl-ACP -> H2O + 8-methyl-trans-dec-2-enoyl-ACP  (cytosol)

90. 8-methyl-trans-dec-2-enoyl-ACP:NAD+ oxidoreductase (A-specific), EC 1.3.1.0
   NADH + H+ + 8-methyl-trans-dec-2-enoyl-ACP -> NAD + 8-methyl-decanoyl-ACP  (cytosol)
   Genes: YBN1229_RS10215 and YBN1229_RS17385 and YBN1229_RS10685

91. 8-methyl-decanoyl-ACP:malonyl-[acyl-carrier-protein] C-acyltransferase (decarboxylating), EC 2.3.1.0
   Malonyl-acyl-carrierprotein- + 8-methyl-decanoyl-ACP -> CO2 + ACP + 10-methyl-3-oxo-dodecanoyl-ACP  (cytosol)
   Genes: YBN1229_RS13910 and YBN1229_RS12035 and YBN1229_RS14390

92. 10-methyl-3-oxo-dodecanoyl-ACP:NADP+ oxidoreductase, EC 1.1.1.0
   NADPH + H+ + 10-methyl-3-oxo-dodecanoyl-ACP <-> NADP + 10-methyl-3-hydroxy-dodecanoyl-ACP  (cytosol)
   Genes: YBN1229_RS05265 and YBN1229_RS14400 and YBN1229_RS03000 and YBN1229_RS12125 and YBN1229_RS08880 and YBN1229_RS05230 and YBN1229_RS15340 and YBN1229_RS17235 and YBN1229_RS11630 and YBN1229_RS15120

93. 10-methyl-3-hydroxy-dodecanoyl-ACP hydro-lyase, EC 4.2.1.0
   10-methyl-3-hydroxy-dodecanoyl-ACP -> H2O + 10-methyl-trans-dodec-2-enoyl-ACP  (cytosol)

94. 10-methyl-trans-dodec-2-enoyl-ACP:NAD+ oxidoreductase (A-specific), EC 1.3.1.0
   NADH + H+ + 10-methyl-trans-dodec-2-enoyl-ACP -> NAD + 10-methyl-dodecanoyl-ACP  (cytosol)
   Genes: YBN1229_RS10215 and YBN1229_RS17385 and YBN1229_RS10685

95. 10-methyl-dodecanoyl-ACP:malonyl-[acyl-carrier-protein] C-acyltransferase (decarboxylating), EC 2.3.1.0
   Malonyl-acyl-carrierprotein- + 10-methyl-dodecanoyl-ACP -> CO2 + ACP + 12-methyl-3-oxo-tetra-decanoyl-ACP  (cytosol)
   Genes: YBN1229_RS13910 and YBN1229_RS12035 and YBN1229_RS14390

96. 12-methyl-3-oxo-tetra-decanoyl-ACP:NADP+ oxidoreductase, EC 1.1.1.0
   NADPH + H+ + 12-methyl-3-oxo-tetra-decanoyl-ACP <-> NADP + 12-methyl-3-hydroxy-tetra-decanoyl-ACP  (cytosol)
   Genes: YBN1229_RS05265 and YBN1229_RS14400 and YBN1229_RS03000 and YBN1229_RS08880 and YBN1229_RS12125 and YBN1229_RS05230 and YBN1229_RS15340 and YBN1229_RS17235 and YBN1229_RS11630 and YBN1229_RS15120